AMP biosynthesis via de novo pathway in Rhodopirellula bahusiensis

Class: Purine metabolism. Proteins placed by automatic annotation (unreviewed entries).

Sub-pathway: AMP from IMP
Step 1 of 2: adenylosuccinate synthase (EC 6.3.4.4). Genes: purA (CEE69_24715, A0A2G1W0W7)
  IMP + L-aspartate + GTP = N(6)-(1,2-dicarboxyethyl)-AMP + GDP + phosphate + 2 H(+) [RHEA:15753]
Step 2 of 2: adenylosuccinate lyase (EC 4.3.2.2). Genes: CEE69_10810 (A0A2G1W8V6)
  (2S)-2-[5-amino-1-(5-phospho-beta-D-ribosyl)imidazole-4-carboxamido]succinate = 5-amino-1-(5-phospho-beta-D-ribosyl)imidazole-4-carboxamide + fumarate [RHEA:23920]
  N(6)-(1,2-dicarboxyethyl)-AMP = fumarate + AMP [RHEA:16853]
